Organism: Parahoeflea olei. Proteins placed by automatic annotation (unreviewed entries).

Sub-pathway: UDP-alpha-D-glucuronate from UDP-alpha-D-glucose
Step 1 of 1: UDP-glucose 6-dehydrogenase (EC 1.1.1.22). Genes: AWJ14_07610 (A0A1C1YTZ7)
  UDP-alpha-D-glucose + 2 NAD(+) + H2O = UDP-alpha-D-glucuronate + 2 NADH + 3 H(+) [RHEA:23596]

Pathway: UDP-alpha-D-glucuronate biosynthesis (nucleotide-sugar biosynthesis) in Parahoeflea olei.
